CRISPR-Cas system in Fervidicoccus fontis Kam940

Genome GCF_000258425.1 (Crenarchaeota); 15 of 46 orthologous groups present.

- Cas3, CRISPR-Cas type I system-associated endonuclease/helicase Cas3 (COG1203): FFONT_RS00265 (WP_014557203.1, 552 aa)
- Cmr4, CRISPR-Cas system type III CMR-effector complex subunit Cmr4, RAMP superfamily Cas7 group (COG1336): FFONT_RS00345 (WP_014557221.1, 305 aa)
- Cas2, CRISPR/Cas system-associated endoribonuclease Cas2 (COG1343): FFONT_RS00300 (WP_014557211.1, 96 aa)
- Cas10, CRISPR/Cas system-associated protein Cas10, large subunit of type III CRISPR-Cas systems, contains HD superfamily nuclease domain (COG1353): FFONT_RS00355 (WP_014557223.1, 1137 aa)
- Cmr1, CRISPR-Cas system type III CMR-effector complex subunit Cmr1, RAMP superfamily Cas7 group (COG1367): FFONT_RS00335 (WP_014557219.1, 417 aa)
- Cas4, CRISPR/Cas system-associated exonuclease Cas4, RecB family (COG1468): FFONT_RS00305 (WP_014557212.1, 193 aa), FFONT_RS06520 (WP_014558444.1, 210 aa)
- Csx1, CRISPR/Cas system-associated protein Csx1, contains CARF domain (COG1517): FFONT_RS00360 (WP_158308272.1, 508 aa)
- Cas1, CRISPR-Cas system-associated integrase Cas1 (COG1518): FFONT_RS00295 (WP_014557210.1, 327 aa)
- Cmr6, CRISPR/Cas system CMR subunit Cmr6, Cas7 group, RAMP superfamily (COG1604): FFONT_RS00330 (WP_148683431.1, 319 aa)
- Cas5, CRISPR/Cas system-associated protein Cas5, RAMP superfamily (COG1688): FFONT_RS00275 (WP_148683426.1, 262 aa)
- Cas7, CRISPR-Cas system type I effector complex subunit Cas7,  RAMP superfamily (COG1857): FFONT_RS00280 (WP_014557206.1, 369 aa)
- Cas3, CRISPR/Cas system-associated endonuclease Cas3-HD (COG2254): FFONT_RS00260 (WP_014557202.1, 261 aa)
- Csm6, CRISPR-Cas system-associated protein Csm6, contains CARF domain (COG4006): FFONT_RS00325 (WP_014557217.1, 247 aa)
- Cas4, CRISPR/Cas system-associated exonuclease Cas4, RecB family (COG4343): FFONT_RS00290 (WP_014557209.1, 299 aa)
- Cas6a, CRISPR/Cas system endoribonuclease Cas6, RAMP superfamily (COG5551): FFONT_RS00250 (WP_014557200.1, 299 aa)
Not found in this genome: Csm5 (COG1332), Csm3 (COG1337), Csm2 (COG1421), Csm4 (COG1567), Cas6 (COG1583), Cmr3 (COG1769), Cmr5 (COG3337), Csa3 (COG3415), Cas9 (COG3513), Cas7 (COG3649), Cas10d (COG5930), Cas12a (COG5931), Cas3f (COG5932), Cas5f (COG5933), Cas6e (COG5934), Cas6f (COG5935), Cas7f (COG5936), Cas8a4 (COG5937), Cas8b1 (COG5938), Cas8b2 (COG5939), Cas8b3 (COG5940), Cas8c (COG5941), Cas8e (COG5942), Cas8f (COG5943), Cas8g1 (COG5944), Csb1gr7 (COG5945), Csb5gr5 (COG5946), Csc1gr5 (COG5947), Csc2gr7 (COG5948), Cse2gr11 (COG5949), Csx10gr5 (COG5950)
